FOXN4: predicted functional interactions
Reactome functional interaction network. Organism: Homo sapiens.

FOXN4 has a predicted functional interaction (classifier score) with RFX2 (0.91), TBX19 (0.90).